Malonyl-CoA biosynthesis in Pseudomonas kielensis

Class: Lipid metabolism. Proteins placed by automatic annotation (unreviewed entries).

Sub-pathway: malonyl-CoA from acetyl-CoA
Step 1 of 1: biotin carboxylase (EC 6.3.4.14). Genes: accC (H7995_00560, A0A7X1KVH1)
  N(6)-biotinyl-L-lysyl-[protein] + hydrogencarbonate + ATP = N(6)-carboxybiotinyl-L-lysyl-[protein] + ADP + phosphate + H(+) [RHEA:13501]
Step 1 of 1: acetyl-CoA carboxytransferase (EC 2.1.3.15). Genes: accA (H7995_09695, A0A7X1GCR3), accD (H7995_16490, A0A7X1GF90)
  N(6)-carboxybiotinyl-L-lysyl-[protein] + acetyl-CoA = N(6)-biotinyl-L-lysyl-[protein] + malonyl-CoA [RHEA:54728]
